One subsystem of AGORA2 Clostridium sulfidigenes 113A c1, a genome-scale metabolic model of Clostridium sulfidigenes 113A c1, version 2.01: 10 reactions and 10 genes.

1. 3-deoxy-D-arabino-heptulosonate 7-phosphate synthetase, EC 4.1.2.15
   D-Erythrose 4-phosphate + H2O + Phosphoenolpyruvate => 2-Dehydro-3-deoxy-D-arabino-heptonate 7-phosphate + phosphate  (cytosol)
   Genes: unknown genes and IO99_RS01455

2. 3-dehydroquinate synthase, EC 4.2.3.4
   2-Dehydro-3-deoxy-D-arabino-heptonate 7-phosphate => 3-Dehydroquinate + phosphate  (cytosol)
   Genes: IO99_RS14660

3. 3-dehydroquinate dehydratase, irreversible, EC 4.2.1.10
   3-Dehydroquinate => 3-Dehydroshikimate + H2O  (cytosol)
   Genes: IO99_RS03135

4. shikimate dehydrogenase, EC 1.1.1.25
   3-Dehydroshikimate + H+ + NADPH <=> NADP+ + Shikimate  (cytosol)
   Genes: IO99_RS03130

5. shikimate kinase, EC 2.7.1.71
   ATP + Shikimate => ADP + H+ + Shikimate 5-phosphate  (cytosol)
   Genes: IO99_RS14675

6. 3-phosphoshikimate 1-carboxyvinyltransferase, EC 2.5.1.19
   Phosphoenolpyruvate + Shikimate 5-phosphate <=> 5-O-(1-Carboxyvinyl)-3-phosphoshikimate + phosphate  (cytosol)
   Genes: IO99_RS14665

7. chorismate synthase, EC 4.2.3.5
   5-O-(1-Carboxyvinyl)-3-phosphoshikimate => chorismate + phosphate  (cytosol)
   Genes: IO99_RS14670

8. L-arogenate:2-oxoglutarate aminotransferase, EC 2.6.1.57
   L-Arogenate + Oxaloacetate <=> L-aspartate + Prephenate  (cytosol)
   Genes: IO99_RS07885

9. prephenate dehydratase, EC 4.2.1.51
   H+ + Prephenate => CO2 + H2O + keto-phenylpyruvate  (cytosol)
   Genes: IO99_RS03125

10. Phenylalanine Transaminase, EC 2.6.1.1, 2.6.1.42, 2.6.1.5, 2.6.1.57, 2.6.1.58, 2.6.1.9
   2-Oxoglutarate + L-phenylalanine <=> L-glutamate + keto-phenylpyruvate  (cytosol)
   Genes: IO99_RS07885 or IO99_RS10075

Genes: IO99_RS14670, IO99_RS01455, IO99_RS14660, IO99_RS03135, IO99_RS07885, IO99_RS10075, IO99_RS03125, IO99_RS14665, IO99_RS03130, IO99_RS14675

Subsystem: Phenylalanine metabolism